Protein modification > glycosylation > O-linked glycosylation > hydroxyproline O-linked glycosylation > hydroxyproline-O-galactosyltransferase (GALT)
Glycine max, MapMan bin assignment (PLAZA 5.0)

Identifier: 18.1.2.1.5
Parent bin: Protein modification > glycosylation > O-linked glycosylation > hydroxyproline O-linked glycosylation

Genes assigned to this bin (12):
LOC100788539 LOC100789365 LOC100790430 LOC100795908 LOC100798450 LOC100798571 LOC100800292 LOC100803219 LOC100807629 LOC100814480 LOC100816777 LOC100818349
